Ubiquinone and other terpenoid-quinone biosynthesis - Salicibibacter halophilus
KEGG pathway sale00130
Organism: Salicibibacter halophilus (Prokaryotes > Bacteria > Bacilli > Salicibibacter)
The steps and any description are KEGG's general ones. This genome's genes are matched to them by orthology.
Class: Metabolism > Metabolism of cofactors and vitamins

[Menaquinone biosynthesis, futalosine pathway (module M00930, partly present)]
(1) Chorismate => 3-[(1-Carboxyvinyl)oxy]benzoate. Chorismate <=> 3-[(1-Carboxyvinyl)oxy]benzoate + H2O (R10666, EC 4.2.1.151). Catalysed by chorismate dehydratase: EPH95_01180.
(2) 3-[(1-Carboxyvinyl)oxy]benzoate => 6-Amino-6-deoxyfutalosine. S-Adenosyl-L-methionine + 3-[(1-Carboxyvinyl)oxy]benzoate + H2O <=> 6-Amino-6-deoxyfutalosine + L-Methionine + HCO3- (R10667, EC 2.5.1.120). Catalysed by aminodeoxyfutalosine synthase: mqnE (EPH95_08990).
(3) 6-Amino-6-deoxyfutalosine => Futalosine. Reaction R10695. No gene is listed for this step.
(4) Futalosine => Dehypoxanthine futalosine. Futalosine + H2O <=> Dehypoxanthine futalosine + Hypoxanthine (R08587, EC 3.2.2.26). Catalysed by futalosine hydrolase: EPH95_15390.
(5) Dehypoxanthine futalosine => Cyclic dehypoxanthine futalosine. Dehypoxanthine futalosine + S-Adenosyl-L-methionine <=> Cyclic dehypoxanthine futalosine + 5'-Deoxyadenosine + L-Methionine (R08588, EC 1.21.98.1). Catalysed by cyclic dehypoxanthinyl futalosine synthase: mqnC (EPH95_07965).
(6) Cyclic dehypoxanthine futalosine => 1,4-Dihydroxy-6-naphthoate. Cyclic dehypoxanthine futalosine <=> 1,4-Dihydroxy-6-naphthoate + Glycerone (R08589, EC 4.1.99.29). Catalysed by 5,8-dihydroxy-2-naphthoate synthase: EPH95_15395.

[Further reactions]
* 1,4-Dihydroxy-2-naphthoyl-CoA => 1,4-Dihydroxy-2-naphthoate. 1,4-Dihydroxy-2-naphthoyl-CoA + H2O <=> 1,4-Dihydroxy-2-naphthoate + CoA (R07262, EC 3.1.2.28). Catalysed by 1,4-dihydroxy-2-naphthoyl-CoA hydrolase: EPH95_02220, EPH95_15155.
* 4-Hydroxybenzoate + all-trans-Polyprenyl diphosphate => 4-Hydroxy-3-polyprenylbenzoate. all-trans-Polyprenyl diphosphate + 4-Hydroxybenzoate <=> 4-Hydroxy-3-polyprenylbenzoate + Diphosphate (R05000, EC 2.5.1.39). Catalysed by 4-hydroxybenzoate polyprenyltransferase: EPH95_01170.
* 2-Methoxy-6-all-trans-polyprenyl-1,4-benzoquinol => 5-Methoxy-2-methyl-3-(all-trans-polyprenyl)benzene-1,4-diol. S-Adenosyl-L-methionine + 2-Methoxy-6-all-trans-polyprenyl-1,4-benzoquinol <=> S-Adenosyl-L-homocysteine + 5-Methoxy-2-methyl-3-(all-trans-polyprenyl)benzene-1,4-diol (R09737, EC 2.1.1.201). Catalysed by demethylmenaquinone methyltransferase / 2-methoxy-6-polyprenyl-1,4-benzoquinol methylase: EPH95_01165.
* 1,4-Dihydroxy-2-naphthoate + all-trans-Polyprenyl diphosphate => Demethylmenaquinol. all-trans-Polyprenyl diphosphate + 1,4-Dihydroxy-2-naphthoate <=> Demethylmenaquinol + Diphosphate + CO2 (R10757, EC 2.5.1.74). Catalysed by 1,4-dihydroxy-2-naphthoate polyprenyltransferase: EPH95_13950.
* Demethylmenaquinol => Menaquinol. Demethylmenaquinol + S-Adenosyl-L-methionine <=> Menaquinol + S-Adenosyl-L-homocysteine (R09736, EC 2.1.1.163). Catalysed by demethylmenaquinone methyltransferase / 2-methoxy-6-polyprenyl-1,4-benzoquinol methylase: EPH95_01165.
* 4-Hydroxy-3-polyprenylbenzoate => 2-Polyprenylphenol. 2-Polyprenylphenol + CO2 <=> 4-Hydroxy-3-polyprenylbenzoate (R04985, EC 4.1.1.98). Catalysed by 4-hydroxy-3-polyprenylbenzoate decarboxylase: EPH95_16740; flavin prenyltransferase: EPH95_01175.
* Phylloquinone => Phylloquinol. Phylloquinone + NADH + H+ <=> Phylloquinol + NAD+ (R03816, EC 1.6.5.2). Catalysed by NAD(P)H dehydrogenase (quinone): EPH95_07055; NAD(P)H dehydrogenase (quinone): EPH95_09295, EPH95_15550; NAD(P)H dehydrogenase (quinone): EPH95_05400.
* Menaquinone => Menaquinol. Menaquinone + H+ + NADH <=> Menaquinol + NAD+ (R02964, EC 1.6.5.2). Catalysed by NAD(P)H dehydrogenase (quinone): EPH95_07055; NAD(P)H dehydrogenase (quinone): EPH95_09295, EPH95_15550; NAD(P)H dehydrogenase (quinone): EPH95_05400.
* 2-Polyprenyl-6-methoxy-1,4-benzoquinone + S-Adenosyl-L-methionine <=> 2-Polyprenyl-3-methyl-6-methoxy-1,4-benzoquinone + S-Adenosyl-L-homocysteine (R08774). Catalysed by demethylmenaquinone methyltransferase / 2-methoxy-6-polyprenyl-1,4-benzoquinol methylase: EPH95_01165.
